EMBL GEMs Thermotoga profunda AZM34c06: Cellulose Metabolism
Organism: Thermotoga profunda AZM34c06
3 reactions and 1 gene.
The model file names no subsystems; reactions are grouped by the subsystem or pathway that their identifiers have in BiGG, VMH, KEGG or MetaCyc, so a group may be only a fragment of its pathway.

- H2O + Cellulose (n=4 repeating units) → 2 Cellobiose in the cytosol. Celluase, encoded by WP_052465230.1.
- 2 H2O + Cellulose (n=6 repeating units) → 3 Cellobiose in the cytosol. Celluase, encoded by WP_052465230.1.
- 124 H2O + Celluose (n=500 repeating units, beta-1,4 glc) → 125 Cellulose (n=4 repeating units) in the extracellular space. Endoglucanase (beta-1,4 glc) (extracellular), encoded by WP_052465230.1.